A KEGG organism pathway
Organism: Polyangium aurulentum (Prokaryotes > Bacteria > Myxococcota > Polyangium)
Genes are placed on KEGG's reference pathway by orthology. The organism may not use every step.

Interactions and regulation (reference wiring, genes placed by orthology):
ptsP activates E8A73_024460 [ptsH] by phosphorylation.
ptsP activates ptsP/E8A73_024460 [ptsH] by phosphorylation.
Nitrogen is linked to E8A73_024475 [ptsN]/E8A73_036270 [ptsN] (relation type not given).

Genes:
ptsP (E8A73_024455): phosphoenolpyruvate--protein phosphotransferase [K08483; EC 2.7.3.9]
E8A73_024460: HPr family phosphocarrier protein [K02784]
ptsP (E8A73_021960): phosphoenolpyruvate--protein phosphotransferase [K23993; EC 2.7.3.9, 2.7.1.202]
E8A73_011825: GAF domain-containing protein [K08484; EC 2.7.3.9]
E8A73_024475: PTS sugar transporter subunit IIA [K02806; EC 2.7.1.-]
E8A73_036270: PTS sugar transporter subunit IIA [K02806; EC 2.7.1.-]

This pathway is Phosphotransferase system (PTS) - Polyangium aurulentum.
KEGG pathway pauu02060
Class: Environmental Information Processing > Membrane transport

The phosphoenolpyruvate (PEP)-dependent phosphotransferase system (PTS) is a major mechanism used by bacteria for uptake of carbohydrates, particularly hexoses, hexitols, and disaccharides, where the source of energy is from PEP. The PTS consists of two general components, enzyme I (EI) and histidine phosphocarrier protein (HPr), and of membrane-bound sugar specific permeases (enzymes II). Each enzyme II (EII) complex consists of one or two hydrophobic integral membrane domains (domains C and D) and two hydrophilic domains (domains A and B). EII complexes may exist as distinct proteins or as a single multidomain protein. The PTS catalyzes the uptake of carbohydrates and their conversion into their respective phosphoesters during transport. There are four successive phosphoryl transfers in the PTS. Initial autophosphorylation of EI, using PEP as a substrate, is followed by transfer of the phosphoryl group from EI to HPr. EIIA catalyzes the self-phosphoryl transfer from HPr after which the phosphoryl group is transferred to histidine or cysteine residues of EIIB. The sugar is transported through the membrane-bound EIIC and is phosphorylated by the appropriate sugar-specific EIIB.
